Carbon fixation pathways in prokaryotes in Burkholderia oklahomensis C6786
Subsystem of 441162.11 (emmamglass/ProbioticsAndWomensHealth), a genome-scale metabolic model of Burkholderia oklahomensis C6786. It holds 3 reactions and 4 genes.
The model file names no subsystems; reactions are grouped by the subsystem or pathway that their identifiers have in BiGG, VMH, KEGG or MetaCyc, so a group may be only a fragment of its pathway.
The model names genes by KEGG entries, such as rca:Rcas_0910. These are probably homologs, not this organism's own genes.

reaction | equation | compartment | EC | gene rule | PMID
rxn00286_c: Succinyl-Coa:Malate Coa-Transferase | Succinyl-CoA + L-Malate <-> Malyl-CoA + Succinate | cytosol | 2.8.3.-, 2.8.3.22 | rca:Rcas_0910 | -
rxn16142_c: (3S)-citramalyl-CoA hydro-lyase (mesaconyl-C4-CoA-forming) | (E)-3-carboxybut-2-enoyl-CoA + H2O <-> L-Citramalyl-CoA | cytosol | 4.2.1.153 | boc:BG90_33 | -
rxn35427_c: Propanoyl-Coa:Nadp+ 2-Oxidoreductase, Nucleus | NADP + Propionyl-CoA <-> NADPH + H+ + Acrylyl-CoA | cytosol | 1.3.1.-, 1.3.1.84 | sur:STAUR_8160 or mbd:MEBOL_000911 | -

Genes: rca:Rcas_0910, boc:BG90_33, sur:STAUR_8160, mbd:MEBOL_000911